Pathway: Teichoic acid biosynthesis - Virgibacillus dokdonensis
KEGG pathway vpn00552
Organism: Virgibacillus dokdonensis (Prokaryotes > Bacteria > Bacilli > Virgibacillus)
Derived from the reference map by orthology, which does not show that the pathway is active here.
Class: Metabolism > Glycan biosynthesis and metabolism

Teichoic acids (TAs) are a class of cell surface glycopolymers found in the cell wall of Gram-positive bacteria. They are anionic polymers consisting of glycerol phosphate (GroP) or ribitol phosphate (RboP) repeat units linked by phosphodiester bonds. There are two types of teichoic acids: wall teichoic acid (WTA), which is attached to peptidoglycan by a disaccharide linkage unit, and lipoteichoic acid (LTA), which is attached to the plasma membrane by the Glc-DAG anchor. The repat units of both WTA and LTA may further be modified by glycosyl residues and/or D-alanine esters, generating structural variations.

## Reactions
  di-trans,poly-cis-Undecaprenyl diphosphate => di-trans,poly-cis-Undecaprenyl phosphate. di-trans,poly-cis-Undecaprenyl diphosphate + H2O <=> di-trans,poly-cis-Undecaprenyl phosphate + Orthophosphate (R05627, EC 3.6.1.27). Catalysed by undecaprenyl-diphosphatase: uppP (A21D_02732).
  UDP-N-acetyl-D-glucosamine + di-trans,poly-cis-Undecaprenyl phosphate => N-Acetyl-alpha-D-glucosaminyl-diphospho-ditrans,octacis-undecaprenol. UDP-N-acetyl-D-glucosamine + di-trans,poly-cis-Undecaprenyl phosphate <=> N-Acetyl-alpha-D-glucosaminyl-diphospho-ditrans,octacis-undecaprenol + UMP (R12859, EC 2.7.8.33). Catalysed by UDP-GlcNAc:undecaprenyl-phosphate/decaprenyl-phosphate GlcNAc-1-phosphate transferase: tagO_1 (A21D_00866), tagO_2 (A21D_00886).
  N-Acetyl-alpha-D-glucosaminyl-diphospho-ditrans,octacis-undecaprenol + UDP-N-acetyl-D-mannosamine => N-Acetyl-beta-D-mannosaminyl-(1->4)-N-acetyl-alpha-D-glucosaminyl-diphospho-ditrans,octacis-undecaprenol. UDP-N-acetyl-D-mannosamine + N-Acetyl-alpha-D-glucosaminyl-diphospho-ditrans,octacis-undecaprenol <=> N-Acetyl-beta-D-mannosaminyl-(1->4)-N-acetyl-alpha-D-glucosaminyl-diphospho-ditrans,octacis-undecaprenol + UDP (R06129, EC 2.4.1.187). Catalysed by N-acetylglucosaminyldiphosphoundecaprenol N-acetyl-beta-D-mannosaminyltransferase: tagA (A21D_00858).
  N-Acetyl-beta-D-mannosaminyl-(1->4)-N-acetyl-alpha-D-glucosaminyl-diphospho-ditrans,octacis-undecaprenol + CDP-glycerol => 4-O-[(2R)-1-Glycerophospho]-N-acetyl-beta-D-mannosaminyl-(1->4)-N-acetyl-alpha-D-glucosaminyl-diphospho-ditrans,octacis-undecaprenol. CDP-glycerol + N-Acetyl-beta-D-mannosaminyl-(1->4)-N-acetyl-alpha-D-glucosaminyl-diphospho-ditrans,octacis-undecaprenol <=> CMP + 4-O-[(2R)-1-Glycerophospho]-N-acetyl-beta-D-mannosaminyl-(1->4)-N-acetyl-alpha-D-glucosaminyl-diphospho-ditrans,octacis-undecaprenol (R12860, EC 2.7.8.44). Catalysed by teichoic acid glycerol-phosphate primase: tagB (A21D_00863).
  CDP-glycerol + 4-O-[(2R)-1-Glycerophospho]-N-acetyl-beta-D-mannosaminyl-(1->4)-N-acetyl-alpha-D-glucosaminyl-diphospho-ditrans,octacis-undecaprenol => PolyGroP-WTA. n CDP-glycerol + 4-O-[(2R)-1-Glycerophospho]-N-acetyl-beta-D-mannosaminyl-(1->4)-N-acetyl-alpha-D-glucosaminyl-diphospho-ditrans,octacis-undecaprenol <=> n CMP + PolyGroP-WTA (R12861, EC 2.7.8.12). Catalysed by CDP-glycerol glycerophosphotransferase: tagF (A21D_00861).
  UDP-N-acetyl-alpha-D-glucosamine => UDP-2-acetamido-4-dehydro-2,6-dideoxyglucose. UDP-N-acetyl-alpha-D-glucosamine <=> UDP-2-acetamido-4-dehydro-2,6-dideoxyglucose + H2O (R10266, EC 4.2.1.135). Catalysed by UDP-N-acetylglucosamine 4,6-dehydratase: pglF (A21D_00547).
  UDP-D-glucose + 1,2-Diacyl-sn-glycerol => beta-Glc-DAG. UDP-D-glucose + 1,2-Diacyl-sn-glycerol <=> UDP + beta-Glc-DAG (R12898, EC 2.4.1.315). Catalysed by processive 1,2-diacylglycerol beta-glucosyltransferase: ugtP (A21D_00150).
  UDP-D-glucose + beta-Glc-DAG => Glc2-DAG. UDP-D-glucose + beta-Glc-DAG <=> UDP + Glc2-DAG (R12899, EC 2.4.1.315). Catalysed by processive 1,2-diacylglycerol beta-glucosyltransferase: ugtP.
  Phosphatidylglycerol + Glc2-DAG => GroP-Glc2DAG. Phosphatidylglycerol + Glc2-DAG <=> 1,2-Diacyl-sn-glycerol + GroP-Glc2DAG (R12900, EC 2.7.8.20). Catalysed by lipoteichoic acid synthase: ltaS1_1 (A21D_00206), ltaS2 (A21D_03237), ltaS1_2 (A21D_03956).
  Phosphatidylglycerol + GroP-Glc2DAG => Polyglycerolphosphate lipoteichoic acid. n Phosphatidylglycerol + GroP-Glc2DAG <=> n 1,2-Diacyl-sn-glycerol + Polyglycerolphosphate lipoteichoic acid (R12901). Catalysed by lipoteichoic acid synthase: ltaS1_1, ltaS2, ltaS1_2.
  Phosphatidylglycerol + GroP-Gal-Glc-DAG => Polyglycerolphosphate lipoteichoic acid. n Phosphatidylglycerol + GroP-Gal-Glc-DAG <=> n 1,2-Diacyl-sn-glycerol + Polyglycerolphosphate lipoteichoic acid (R12813). Catalysed by lipoteichoic acid synthase: ltaS1_1, ltaS2, ltaS1_2.

## Other genes on the map
  lytR_1 (A21D_00192): Transcriptional regulator LytR [K01005; EC 2.7.8.-]
  lytR_4 (A21D_00534): Transcriptional regulator LytR [K01005; EC 2.7.8.-]
  ywtF (A21D_00857): Putative transcriptional regulator YwtF [K01005; EC 2.7.8.-]
  yvhJ (A21D_00864): Putative transcriptional regulator YvhJ [K01005; EC 2.7.8.-]
